MapMan bin: Protein translocation > chloroplast > inner envelope TIC translocation system > redox regulon complex > component Tic32
Species: Oryza sativa ssp. indica
Database: MapMan bin assignment (PLAZA 5.0)
Identifier: 23.1.3.5.1
Parent bin: Protein translocation > chloroplast > inner envelope TIC translocation system > redox regulon complex

Genes assigned to this bin (1):
- OsR498G0917974100.01
